# Lysine degradation - Termitidicoccus mucosus
KEGG pathway tmv00310
Organism: Termitidicoccus mucosus (Prokaryotes > Bacteria > Verrucomicrobiota > Termitidicoccus)
Genes are placed on KEGG's reference pathway by orthology. The organism may not use every step.
Class: Metabolism > Amino acid metabolism

Reactions
- [Dihydrolipoyllysine-residue succinyltransferase] S-glutaryldihydrolipoyllysine => Glutaryl-CoA. Glutaryl-CoA + Enzyme N6-(dihydrolipoyl)lysine <=> CoA + [Dihydrolipoyllysine-residue succinyltransferase] S-glutaryldihydrolipoyllysine (R02571, EC 2.3.1.61). Catalysed by 2-oxoglutarate dehydrogenase E2 component (dihydrolipoamide succinyltransferase): odhB (OH491_10735).
- Enzyme N6-(dihydrolipoyl)lysine => Enzyme N6-(lipoyl)lysine. Enzyme N6-(dihydrolipoyl)lysine + NAD+ <=> Enzyme N6-(lipoyl)lysine + NADH + H+ (R07618, EC 1.8.1.4). Catalysed by dihydrolipoyl dehydrogenase: lpdA (OH491_09585), lpdA (OH491_10740).
- L-Lysine <=> (3S)-3,6-Diaminohexanoate (R00461, EC 5.4.3.2). Catalysed by lysine 2,3-aminomutase: OH491_15760.
